L-tryptophan biosynthesis in [Clostridium] fimetarium

Class: Amino-acid biosynthesis. Proteins placed by automatic annotation (unreviewed entries).

Sub-pathway: L-tryptophan from chorismate
Step 1 of 5: anthranilate synthase (EC 4.1.3.27). Genes: trpE (SAMN05421659_11317, A0A1I0RAN1)
  chorismate + L-glutamine = anthranilate + pyruvate + L-glutamate + H(+) [RHEA:21732]
Step 2 of 5: anthranilate phosphoribosyltransferase (EC 2.4.2.18). Genes: trpD (SAMN05421659_106156, A0A1I0PZF8)
  N-(5-phospho-beta-D-ribosyl)anthranilate + diphosphate = 5-phospho-alpha-D-ribose 1-diphosphate + anthranilate [RHEA:11768]
Step 3 of 5: phosphoribosylanthranilate isomerase (EC 5.3.1.24). Genes: trpF (SAMN05421659_11314, A0A1I0R9N1)
  N-(5-phospho-beta-D-ribosyl)anthranilate = 1-(2-carboxyphenylamino)-1-deoxy-D-ribulose 5-phosphate [RHEA:21540]
Step 4 of 5: indole-3-glycerol-phosphate synthase (EC 4.1.1.48). Genes: trpC (SAMN05421659_11315, A0A1I0R911)
  1-(2-carboxyphenylamino)-1-deoxy-D-ribulose 5-phosphate + H(+) = (1S,2R)-1-C-(indol-3-yl)glycerol 3-phosphate + CO2 + H2O [RHEA:23476]
Step 5 of 5: tryptophan synthase (EC 4.2.1.20). Genes: trpA (SAMN05421659_11312, A0A1I0R9A3), trpB (SAMN05421659_11313, A0A1I0RAK2)
  (1S,2R)-1-C-(indol-3-yl)glycerol 3-phosphate + L-serine = D-glyceraldehyde 3-phosphate + L-tryptophan + H2O [RHEA:10532]
